One subsystem of Gut microbiome atlas model msp_0750, a genome-scale metabolic model of unclassified Lachnoclostridium (metagenomic species pangenome msp_0750): 9 reactions.
The model file names no subsystems; reactions are grouped by the subsystem or pathway that their identifiers have in BiGG, VMH, KEGG or MetaCyc, so a group may be only a fragment of its pathway.

reaction | equation | compartment | EC | gene rule | PMID
1,2-Dichloroethane halidohydrolase | H2O + Dutch liquid ⇌ H+ + Cl- + 2-Chloroethanol | cytosol | 3.8.1.5 | - | -
trans-1,3-Dichloropropene chlorohydrolase | H2O + trans-1,3-Dichloropropene ⇌ H+ + Cl- + trans-3-Chloro-2-propene-1-ol | cytosol | 3.8.1.5 | - | -
cis-1,3-Dichloropropene chlorohydrolase | H2O + cis-1,3-Dichloropropene ⇌ H+ + Cl- + cis-3-Chloro-2-propene-1-ol | cytosol | 3.8.1.5 | - | -
cis-3-Chloro-2-propene-1-ol:NAD+ oxidoreductase | NAD + cis-3-Chloro-2-propene-1-ol ⇌ NADH + H+ + cis-3-Chloroallyl aldehyde | cytosol | 1.1.1.1 | - | -
rxn06890 | H2O + cis-3-Chloroallyl aldehyde → 3 H+ + cis-3-Chloroacrylic acid | cytosol | 1.2.1.3 | - | -
trans-3-Chloro-2-propene-1-ol:NAD+ oxidoreductase | NAD + trans-3-Chloro-2-propene-1-ol ⇌ NADH + H+ + 3-Chloroallyl aldehyde | cytosol | 1.1.1.1 | - | -
rxn03552 | H2O + 3-Chloroallyl aldehyde → 3 H+ + trans-3-Chloroacrylic acid | cytosol | 1.2.1.3 | - | -
Chloroacetaldehyde:NAD+ oxidoreductase | H2O + NAD + 2-Chloroethanal → NADH + 2 H+ + Chloroacetic acid | cytosol | 1.2.1.3 | - | -
rxn06926 | H2O + ATP + H+ + Ethyne + Reducedferredoxin ⇌ ADP + Phosphate + Ethylene + Oxidizedferredoxin | cytosol | 1.18.6.1 | - | -

Subsystem: Chloroalkane and chloroalkene degradation